# Naphthalene degradation - Anabaenopsis elenkinii
KEGG pathway aee00626
Organism: Anabaenopsis elenkinii (Prokaryotes > Bacteria > Cyanobacteriota > Anabaenopsis)
Genes are placed on KEGG's reference pathway by orthology. The organism may not use every step.
Class: Metabolism > Xenobiotics biodegradation and metabolism

## Reactions
* 1-Hydroxymethylnaphthalene => 1-Naphthaldehyde. 1-Hydroxymethylnaphthalene + NAD+ <=> 1-Naphthaldehyde + NADH + H+ (R06917, EC 1.1.1.1). Catalysed by alcohol dehydrogenase, propanol-preferring: IM676_01755.
* (2-Naphthyl)methanol => 2-Naphthaldehyde. (2-Naphthyl)methanol + NAD+ <=> 2-Naphthaldehyde + NADH + H+ (R06927, EC 1.1.1.1). Catalysed by alcohol dehydrogenase, propanol-preferring: IM676_01755.
